Transport, periplasmatic in Alistipes sp HGB5 (part 2 of 2)
Subsystem of AGORA2 Alistipes sp HGB5, a genome-scale metabolic model of Alistipes sp HGB5, version 2.01. It holds 252 reactions.

126. Major Facilitator (Mfs) Tcdb:2.A.18.6.3, periplasmatic (r1144pp)
   L-glutamate [periplasm] + Sodium [periplasm] → L-glutamate [cytosol] + Sodium [cytosol]

127. Glycyl-L-asparagine diffusion extracellular to periplasm (GLYASNtex)
   Glycyl-L-asparagine [extracellular space] ⇌ Glycyl-L-asparagine [periplasm]

128. Glycyl-L-asparagine transport via ABC system, periplasmatic (GLYASNabcpp)
   ATP [cytosol] + Glycyl-L-asparagine [periplasm] + H2O [cytosol] → ADP [cytosol] + Glycyl-L-asparagine [cytosol] + H+ [cytosol] + phosphate [cytosol]

129. Glycyl-L-aspartate diffusion extracellular to periplasm (GLYASPtex)
   Glycyl-L-aspartate [extracellular space] ⇌ Glycyl-L-aspartate [periplasm]

130. Glycyl-L-aspartate transport via ABC system, periplasmatic (GLYASPabcpp)
   ATP [cytosol] + Glycyl-L-aspartate [periplasm] + H2O [cytosol] → ADP [cytosol] + Glycyl-L-aspartate [cytosol] + H+ [cytosol] + phosphate [cytosol]

131. Glycerol 3-phosphate diffusion extracellular to periplasm (GLYC3Ptex)
   Glycerol 3-phosphate [extracellular space] ⇌ Glycerol 3-phosphate [periplasm]

132. glycerol-3-phosphate transport in via proton symport, periplasmatic (GLYC3Ptpp)
   Glycerol 3-phosphate [periplasm] + H+ [periplasm] ⇌ Glycerol 3-phosphate [cytosol] + H+ [cytosol]

133. Gly-Cys diffusion extracellular to periplasm (GLYCYStex)
   Gly-Cys [extracellular space] ⇌ Gly-Cys [periplasm]

134. Gly-Cys ABC transporter, periplasmatic (GLYCYSabcpp)
   ATP [cytosol] + Gly-Cys [periplasm] + H2O [cytosol] → ADP [cytosol] + Gly-Cys [cytosol] + H+ [cytosol] + phosphate [cytosol]

135. Glycyl-L-glutamine diffusion extracellular to periplasm (GLYGLNtex)
   Glycyl-L-glutamine [extracellular space] ⇌ Glycyl-L-glutamine [periplasm]

136. Glycyl-L-glutamine transport via ABC system, periplasmatic (GLYGLNabcpp)
   ATP [cytosol] + Glycyl-L-glutamine [periplasm] + H2O [cytosol] → ADP [cytosol] + Glycyl-L-glutamine [cytosol] + H+ [cytosol] + phosphate [cytosol]

137. Glycyl-L-glutamate diffusion extracellular to periplasm (GLYGLUtex)
   Glycyl-L-glutamate [extracellular space] ⇌ Glycyl-L-glutamate [periplasm]

138. Glycyl-L-glutamate transport via ABC system, periplasmatic (GLYGLUabcpp)
   ATP [cytosol] + Glycyl-L-glutamate [periplasm] + H2O [cytosol] → ADP [cytosol] + Glycyl-L-glutamate [cytosol] + H+ [cytosol] + phosphate [cytosol]

139. Glycylleucine diffusion extracellular to periplasm (GLYLEUtex)
   Glycylleucine [extracellular space] ⇌ Glycylleucine [periplasm]

140. Transport of Glycylleucine by the Apical Pept1 Amino Acid Transporters, periplasmatic (GLYLEUPEPT1tcpp)
   Glycylleucine [periplasm] + H+ [periplasm] → Glycylleucine [cytosol] + H+ [cytosol]

141. Glycyl-L-methionine diffusion extracellular to periplasm (GLYMETtex)
   Glycyl-L-methionine [extracellular space] ⇌ Glycyl-L-methionine [periplasm]

142. Glycyl-L-methionine transport via ABC system, periplasmatic (GLYMETabcpp)
   ATP [cytosol] + Glycyl-L-methionine [periplasm] + H2O [cytosol] → ADP [cytosol] + Glycyl-L-methionine [cytosol] + H+ [cytosol] + phosphate [cytosol]

143. Glycylphenylalanine diffusion extracellular to periplasm (GLYPHEtex)
   Glycylphenylalanine [extracellular space] ⇌ Glycylphenylalanine [periplasm]

144. Glycyl-L-phenylalanine transport via ABC system, periplasmatic (GLYPHEabcpp)
   ATP [cytosol] + Glycylphenylalanine [periplasm] + H2O [cytosol] → ADP [cytosol] + Glycylphenylalanine [cytosol] + H+ [cytosol] + phosphate [cytosol]

145. Glycylproline diffusion extracellular to periplasm (GLYPROtex)
   Glycylproline [extracellular space] ⇌ Glycylproline [periplasm]

146. Glycyl-L-proline transport via ABC system, periplasmatic (GLYPROabcpp)
   ATP [cytosol] + Glycylproline [periplasm] + H2O [cytosol] → ADP [cytosol] + Glycylproline [cytosol] + H+ [cytosol] + phosphate [cytosol]

147. Glycyl-L-tyrosine diffusion extracellular to periplasm (GLYTYRtex)
   Glycyl-L-tyrosine [extracellular space] ⇌ Glycyl-L-tyrosine [periplasm]

148. Glycyl-L-tyrosine transport via ABC system, periplasmatic (GLYTYRabcpp)
   ATP [cytosol] + Glycyl-L-tyrosine [periplasm] + H2O [cytosol] → ADP [cytosol] + Glycyl-L-tyrosine [cytosol] + H+ [cytosol] + phosphate [cytosol]

149. Glycine diffusion extracellular to periplasm (GLYtex)
   Glycine [extracellular space] ⇌ Glycine [periplasm]

150. Guanosine diffusion extracellular to periplasm (GSNtex)
   Guanosine [extracellular space] ⇌ Guanosine [periplasm]

151. Guanosine Transport in via Proton Symport Reversible, periplasmatic (GSNt2rpp)
   Guanosine [periplasm] + H+ [periplasm] ⇌ Guanosine [cytosol] + H+ [cytosol]

152. Water diffusion extracellular to periplasm (H2Otex)
   H2O [extracellular space] ⇌ H2O [periplasm]

153. H2O Transport via Diffusion, periplasmatic (H2Otpp)
   H2O [periplasm] ⇌ H2O [cytosol]

154. Mercury (Hg+2) ABC transporter, periplasmatic (HG2abcpp)
   ATP [cytosol] + H2O [cytosol] + Hg2+ [cytosol] → ADP [cytosol] + H+ [cytosol] + Hg2+ [periplasm] + phosphate [cytosol]

155. Hg2+ diffusion extracellular to periplasm (HG2tex)
   Hg2+ [extracellular space] ⇌ Hg2+ [periplasm]

156. proton diffusion extracellular to periplasm (Htex)
   H+ [extracellular space] ⇌ H+ [periplasm]

157. Indole diffusion extracellular to periplasm (INDOLEtex)
   Indole [extracellular space] ⇌ Indole [periplasm]

158. Indole transport via proton symport, reversible, periplasmatic (INDOLEt2rpp)
   H+ [periplasm] + Indole [periplasm] ⇌ H+ [cytosol] + Indole [cytosol]

159. Inosine diffusion extracellular to periplasm (INStex)
   Inosine [extracellular space] ⇌ Inosine [periplasm]

160. Inosine Transport in via Proton Symport, Reversible, periplasmatic (INSt2pp)
   H+ [periplasm] + Inosine [periplasm] ⇌ H+ [cytosol] + Inosine [cytosol]

161. Lactulose diffusion extracellular to periplasm (LACTLtex)
   Lactulose [extracellular space] ⇌ Lactulose [periplasm]

162. Lactulose transport via proton symport, periplasmatic (LACTLtpp)
   H+ [periplasm] + Lactulose [periplasm] ⇌ H+ [cytosol] + Lactulose [cytosol]

163. D-lactate diffusion extracellular to periplasm (LAC_Dtex)
   D-lactate [extracellular space] ⇌ D-lactate [periplasm]

164. D-Lactate Transport via Proton Symport, periplasmatic (D_LACt2pp)
   H+ [periplasm] + D-lactate [periplasm] ⇌ H+ [cytosol] + D-lactate [cytosol]

165. L-leucine diffusion extracellular to periplasm (LEU_Ltex)
   L-leucine [extracellular space] ⇌ L-leucine [periplasm]

166. L-leucine reversible transport via proton symport, periplasmatic (LEUt2rpp)
   H+ [periplasm] + L-leucine [periplasm] ⇌ H+ [cytosol] + L-leucine [cytosol]

167. Maltose diffusion extracellular to periplasm (MALTtex)
   Maltose [extracellular space] ⇌ Maltose [periplasm]

168. maltose transport via PEP:Pyr PTS, periplasmatic (MALTptspp)
   Maltose [periplasm] + Phosphoenolpyruvate [cytosol] → Maltose 6-phosphate [cytosol] + Pyruvate [cytosol]

169. mannotriose (beta-1,4) diffusion extracellular to periplasm (MANTRtex)
   mannotriose (beta-1,4) [extracellular space] ⇌ mannotriose (beta-1,4) [periplasm]

170. mannotriose transport via ABC transporter, periplasmatic (MANTRabcpp)
   ATP [cytosol] + H2O [cytosol] + mannotriose (beta-1,4) [periplasm] → ADP [cytosol] + H+ [cytosol] + mannotriose (beta-1,4) [cytosol] + phosphate [cytosol]

171. D-Mannose diffusion extracellular to periplasm (MANtex)
   D-Mannose [extracellular space] ⇌ D-Mannose [periplasm]

172. D-mannose transport via PEP:Pyr PTS, periplasmatic (MANptspp)
   D-Mannose [periplasm] + Phosphoenolpyruvate [cytosol] → D-Mannose 6-phosphate [cytosol] + Pyruvate [cytosol]

173. L-methionyl-L-alanine diffusion extracellular to periplasm (METALAtex)
   L-methionyl-L-alanine [extracellular space] ⇌ L-methionyl-L-alanine [periplasm]

174. L-methionyl-L-alanine transport via ABC system, periplasmatic (METALAabcpp)
   ATP [cytosol] + H2O [cytosol] + L-methionyl-L-alanine [periplasm] → ADP [cytosol] + H+ [cytosol] + L-methionyl-L-alanine [cytosol] + phosphate [cytosol]

175. magnesium diffusion extracellular to periplasm (MG2tex)
   magnesium [extracellular space] ⇌ magnesium [periplasm]

176. magnesium transport via ABC system, periplasmatic (MG2abcpp)
   ATP [cytosol] + H2O [cytosol] + magnesium [periplasm] → ADP [cytosol] + H+ [cytosol] + magnesium [cytosol] + phosphate [cytosol]

177. magnesium transport in/out via permease (no H+), periplasmatic (MGt5pp)
   magnesium [cytosol] ⇌ magnesium [periplasm]

178. Mn2+ diffusion extracellular to periplasm (MN2tex)
   Mn2+ [extracellular space] ⇌ Mn2+ [periplasm]

179. manganese transport in via proton symport, periplasmatic (MNt2pp)
   H+ [periplasm] + Mn2+ [periplasm] → H+ [cytosol] + Mn2+ [cytosol]

180. D-Mannitol diffusion extracellular to periplasm (MNLtex)
   D-Mannitol [extracellular space] ⇌ D-Mannitol [periplasm]

181. mannitol transport via PEP:Pyr PTS, periplasmatic (MNLptspp)
   D-Mannitol [periplasm] + Phosphoenolpyruvate [cytosol] → D-Mannitol 1-phosphate [cytosol] + Pyruvate [cytosol]

182. Menaquinone 7 diffusion extracellular to periplasm (MQN7tex)
   Menaquinone 7 [extracellular space] ⇌ Menaquinone 7 [periplasm]

183. Menaquinone secretion (menaquinone 7), periplasmatic (MK7tepp)
   Menaquinone 7 [periplasm] → Menaquinone 7 [cytosol]

184. Sodium diffusion extracellular to periplasm (NA1tex)
   Sodium [extracellular space] ⇌ Sodium [periplasm]

185. Sodium Proton Antiporter (H:Na Is 1:1), periplasmatic (NAt3_1pp)
   H+ [periplasm] + Sodium [cytosol] ⇌ H+ [cytosol] + Sodium [periplasm]

186. Nitrosochloramphenicol diffusion extracellular to periplasm (NCHLPHNCLtex)
   Nitrosochloramphenicol [extracellular space] ⇌ Nitrosochloramphenicol [periplasm]

187. Nitrosochloramphenicol transport, reversible, hypothetical reaction, periplasmatic (tNCAPpp)
   Nitrosochloramphenicol [periplasm] ⇌ Nitrosochloramphenicol [cytosol]

188. Transport of Ammonium ion, periplasmatic (NH4tbpp)
   Ammonium [periplasm] ⇌ Ammonium [cytosol]

189. Ammonium diffusion extracellular to periplasm (NH4tex)
   Ammonium [extracellular space] ⇌ Ammonium [periplasm]

190. Nitrazepam, Benzalin, Neozepam diffusion extracellular to periplasm (NZPtex)
   Nitrazepam, Benzalin, Neozepam [extracellular space] ⇌ Nitrazepam, Benzalin, Neozepam [periplasm]

191. Nitrazepam transport, reversible, hypothetical reaction, periplasmatic (tNZPpp)
   Nitrazepam, Benzalin, Neozepam [periplasm] ⇌ Nitrazepam, Benzalin, Neozepam [cytosol]

192. O2 transport in via diffusion, periplasmatic (O2t5ipp)
   O2 [periplasm] → O2 [cytosol]

193. O2 diffusion extracellular to periplasm (O2tex)
   O2 [extracellular space] ⇌ O2 [periplasm]

194. octadecanoate (n-C18:0) diffusion extracellular to periplasm (OCDCAtex)
   octadecanoate (n-C18:0) [extracellular space] ⇌ octadecanoate (n-C18:0) [periplasm]

195. Octadecanoate transport via proton symport, periplasmatic (OCDCAt2pp)
   H+ [periplasm] + octadecanoate (n-C18:0) [periplasm] → H+ [cytosol] + octadecanoate (n-C18:0) [cytosol]

196. Lead diffusion extracellular to periplasm (PBtex)
   Lead [extracellular space] ⇌ Lead [periplasm]

197. Lead (Pb+2) ABC transporter, periplasmatic (PBtpp)
   ATP [cytosol] + H2O [cytosol] + Lead [cytosol] → ADP [cytosol] + H+ [cytosol] + Lead [periplasm] + phosphate [cytosol]

198. Protoheme diffusion extracellular to periplasm (PHEMEtex)
   Protoheme [extracellular space] ⇌ Protoheme [periplasm]

199. Heme transport via ABC system, periplasmatic (HEMEtipp)
   ATP [cytosol] + H2O [cytosol] + Protoheme [periplasm] → ADP [cytosol] + H+ [cytosol] + Protoheme [cytosol] + phosphate [cytosol]

200. L-phenylalanine diffusion extracellular to periplasm (PHE_Ltex)
   L-phenylalanine [extracellular space] ⇌ L-phenylalanine [periplasm]

201. L-phenylalanine reversible transport via proton symport, periplasmatic (PHEt2rpp)
   H+ [periplasm] + L-phenylalanine [periplasm] ⇌ H+ [cytosol] + L-phenylalanine [cytosol]

202. Transport of Orthophosphate, periplasmatic (PIt6bpp)
   H+ [periplasm] + phosphate [periplasm] ⇌ H+ [cytosol] + phosphate [cytosol]

203. hydrogenphosphate diffusion extracellular to periplasm (PItex)
   phosphate [extracellular space] ⇌ phosphate [periplasm]

204. Diphosphate export via proton symport, periplasmatic (PPIt2epp)
   H+ [cytosol] + Diphosphate [cytosol] → H+ [periplasm] + Diphosphate [periplasm]

205. Diphosphate diffusion extracellular to periplasm (PPItex)
   Diphosphate [extracellular space] ⇌ Diphosphate [periplasm]

206. beta-glucuronidase reaction product export R406, periplasmatic (R406tepp)
   R406 [cytosol] → R406 [periplasm]

207. R406 diffusion extracellular to periplasm (R406tex)
   R406 [extracellular space] ⇌ R406 [periplasm]

208. R788 (Fostamatinib) diffusion extracellular to periplasm (R788tex)
   R788 (Fostamatinib) [extracellular space] ⇌ R788 (Fostamatinib) [periplasm]

209. R788 (Fostamatinib) transport in via proton symport, periplasmatic (R788t2pp)
   H+ [periplasm] + R788 (Fostamatinib) [periplasm] → H+ [cytosol] + R788 (Fostamatinib) [cytosol]

210. Riboflavin diffusion extracellular to periplasm (RIBFLVtex)
   Riboflavin [extracellular space] ⇌ Riboflavin [periplasm]

211. riboflavin transport in via proton symport reversible, periplasmatic (RIBFLVt2rpp)
   H+ [periplasm] + Riboflavin [periplasm] ⇌ H+ [cytosol] + Riboflavin [cytosol]

212. L-Rhamnose diffusion extracellular to periplasm (RMNtex)
   L-Rhamnose [extracellular space] ⇌ L-Rhamnose [periplasm]

213. L-rhamnose transport via proton symport, periplasmatic (RMNt2pp)
   H+ [periplasm] + L-Rhamnose [periplasm] ⇌ H+ [cytosol] + L-Rhamnose [cytosol]

214. Salicin diffusion extracellular to periplasm (SALCNtex)
   Salicin [extracellular space] ⇌ Salicin [periplasm]

215. salicin transport via PEP:Pyr PTS, periplasmatic (SALCptspp)
   Phosphoenolpyruvate [cytosol] + Salicin [periplasm] → Pyruvate [cytosol] + Salicin 6-phosphate [cytosol]

216. D-glucitol diffusion extracellular to periplasm (SBT_Dtex)
   D-glucitol [extracellular space] ⇌ D-glucitol [periplasm]

217. D sorbitol transport via PEPPyr PTS, periplasmatic (SBTptspp)
   Phosphoenolpyruvate [cytosol] + D-glucitol [periplasm] → Pyruvate [cytosol] + D-Sorbitol 6-phosphate [cytosol]

218. L-serine diffusion extracellular to periplasm (SER_Ltex)
   L-serine [extracellular space] ⇌ L-serine [periplasm]

219. L-serine reversible transport via proton symport, periplasmatic (SERt2rpp)
   H+ [periplasm] + L-serine [periplasm] ⇌ H+ [cytosol] + L-serine [cytosol]

220. Siroheme diffusion extracellular to periplasm (SHEMEtex)
   Siroheme [extracellular space] ⇌ Siroheme [periplasm]

221. Siroheme transport via ABC system, periplasmatic (SHEMEabcpp)
   ATP [cytosol] + H2O [cytosol] + Siroheme [periplasm] → ADP [cytosol] + H+ [cytosol] + phosphate [cytosol] + Siroheme [cytosol]

222. sulfate diffusion extracellular to periplasm (SO4tex)
   sulfate [extracellular space] ⇌ sulfate [periplasm]

223. sulfate transport in via proton symport, periplasmatic (SO4t2pp)
   H+ [periplasm] + sulfate [periplasm] ⇌ H+ [cytosol] + sulfate [cytosol]

224. Spermidine diffusion extracellular to periplasm (SPMDtex)
   Spermidine [extracellular space] ⇌ Spermidine [periplasm]

225. spermidine transport via ABC system, periplasmatic (SPMDabcpp), EC 3.6.3.31
   ATP [cytosol] + H2O [cytosol] + Spermidine [periplasm] → ADP [cytosol] + H+ [cytosol] + phosphate [cytosol] + Spermidine [cytosol]

226. Sorivudine diffusion extracellular to periplasm (SRVtex)
   Sorivudine [extracellular space] ⇌ Sorivudine [periplasm]

227. Sorivudine transport in via proton symport, periplasmatic (SRVt2pp)
   H+ [periplasm] + Sorivudine [periplasm] → H+ [cytosol] + Sorivudine [cytosol]

228. Succinate diffusion extracellular to periplasm (SUCCtex)
   Succinate [extracellular space] ⇌ Succinate [periplasm]

229. succinate transport via proton symport, periplasmatic (SUCCt2rpp)
   H+ [periplasm] + Succinate [periplasm] ⇌ H+ [cytosol] + Succinate [cytosol]

230. Sucrose diffusion extracellular to periplasm (SUCRtex)
   Sucrose [extracellular space] ⇌ Sucrose [periplasm]

231. sucrose transport via PEP:Pyr PTS, periplasmatic (SUCptspp)
   Phosphoenolpyruvate [cytosol] + Sucrose [periplasm] → Pyruvate [cytosol] + Sucrose 6-phosphate [cytosol]

232. Taurine diffusion extracellular to periplasm (TAURtex)
   Taurine [extracellular space] ⇌ Taurine [periplasm]

233. Taurocholate diffusion extracellular to periplasm (TCHOLAtex)
   taurocholate [extracellular space] ⇌ taurocholate [periplasm]

234. taurochenodeoxycholate diffusion extracellular to periplasm (TDCHOLAtex)
   taurochenodeoxycholate [extracellular space] ⇌ taurochenodeoxycholate [periplasm]

235. Thiamin diffusion extracellular to periplasm (THMtex)
   Thiamin [extracellular space] ⇌ Thiamin [periplasm]

236. thiamine transport via ABC system, periplasmatic (THMabcpp)
   ATP [cytosol] + H2O [cytosol] + Thiamin [periplasm] → ADP [cytosol] + H+ [cytosol] + phosphate [cytosol] + Thiamin [cytosol]

237. Thymidine diffusion extracellular to periplasm (THYMDtex)
   Thymidine [extracellular space] ⇌ Thymidine [periplasm]

238. Thymidine Transport in via Proton Symport Reversible, periplasmatic (THMDt2rpp)
   H+ [periplasm] + Thymidine [periplasm] ⇌ H+ [cytosol] + Thymidine [cytosol]

239. Trehalose diffusion extracellular to periplasm (TREtex)
   Trehalose [extracellular space] ⇌ Trehalose [periplasm]

240. trehalose transport via PEP:Pyr PTS, periplasmatic (TREptspp), EC 2.7.1.69
   Phosphoenolpyruvate [cytosol] + Trehalose [periplasm] → Pyruvate [cytosol] + alpha,alpha-Trehalose 6-phosphate [cytosol]

241. L-tryptophan diffusion extracellular to periplasm (TRP_Ltex)
   L-tryptophan [extracellular space] ⇌ L-tryptophan [periplasm]

242. L-tryptophan reversible transport via proton symport, periplasmatic (TRPt2rpp)
   H+ [periplasm] + L-tryptophan [periplasm] ⇌ H+ [cytosol] + L-tryptophan [cytosol]

243. tetradecanoate (n-C14:0) diffusion extracellular to periplasm (TTDCAtex)
   tetradecanoate (n-C14:0) [extracellular space] ⇌ tetradecanoate (n-C14:0) [periplasm]

244. Tetradecanoate transport via proton symport, periplasmatic (TTDCAt2pp)
   H+ [periplasm] + tetradecanoate (n-C14:0) [periplasm] → H+ [cytosol] + tetradecanoate (n-C14:0) [cytosol]

245. L-tyrosine diffusion extracellular to periplasm (TYR_Ltex)
   L-tyrosine [extracellular space] ⇌ L-tyrosine [periplasm]

246. L-tyrosine reversible transport via proton symport, periplasmatic (TYRt2rpp)
   H+ [periplasm] + L-tyrosine [periplasm] ⇌ H+ [cytosol] + L-tyrosine [cytosol]

247. Urea diffusion extracellular to periplasm (UREAtex)
   Urea [extracellular space] ⇌ Urea [periplasm]

248. Urea Transport via Facilitate Diffusion, periplasmatic (UREAtpp)
   Urea [periplasm] ⇌ Urea [cytosol]

249. Uridine diffusion extracellular to periplasm (URItex)
   Uridine [extracellular space] ⇌ Uridine [periplasm]

250. Uridine Transport in via Proton Symport Reversible, periplasmatic (URIt2rpp)
   H+ [periplasm] + Uridine [periplasm] ⇌ H+ [cytosol] + Uridine [cytosol]

251. aldehydo-D-xylose diffusion extracellular to periplasm (XYL_Dtex)
   aldehydo-D-xylose [extracellular space] ⇌ aldehydo-D-xylose [periplasm]

252. D-Xylose Reversible Transport, periplasmatic (XYLtpp)
   aldehydo-D-xylose [periplasm] ⇌ aldehydo-D-xylose [cytosol]